Organism: Homo sapiens

Components:
FSHR (Follicle-stimulating hormone receptor, UniProt P23945)
FZD8 (Frizzled-8, UniProt Q9H461)

hu.MAP: huMAP3_02249.1
Evidence: machine learning method evidence used in automatic assertion (ECO:0008004)

Complex: Predicted complex FSHR-FZD8
Complex Portal accession: CPX-16028